Generation of superoxide radicals

Organism: Juglans regia
Source: Plant Reactome R-JRE-9607185

Inferred computationally, by protein orthology, from the curated rice pathway; names of forms and residue numbers follow that pathway's proteins.

Parent pathway: Reactive oxygen species (ROS) homeostasis

Steps (the source gives no order):

Reaction 1: RBOH generate superoxide from oxygen in plastid
Inputs: NADPH [plastid stroma] + 2 O2 [plastid]
Outputs: H+ [plastid stroma] + NADP+ [plastid stroma] + 2 O2.- [chloroplast]
Catalysed by: RBOH / NADPH oxidase [chloroplast thylakoid membrane], superoxide-generating NAD(P)H oxidase activity (EC 1.6.3)
Where:
  O2.- = superoxide
  RBOH / NADPH oxidase = any of RBOHE, RBOHF
Leads on, in another pathway, to: Superoxide dismutase plastid (in Removal of superoxide radicals)

Reaction 2: RBOHs generate superoxide from oxygen during respiration in the mitochondria
Inputs: NADPH + 2 O2
Outputs: H+ + NADP+ + 2 O2.-
Compartment: mitochondrial matrix
Catalysed by: RBOH / NADPH oxidases [mitochondrion], superoxide-generating NAD(P)H oxidase activity (EC 1.6.3)
Where:
  RBOH / NADPH oxidases = any of Homologues of RBOHA, Homologues of RBOHG
  Homologues of RBOHA = any of LOC108997479, LOC109021188
  Homologues of RBOHG = any of Jr01_24580, LOC108991095
Leads on, in another pathway, to: Superoxide dismutase mt (in Removal of superoxide radicals)

Reaction 3: RBOHs generate superoxide from oxygen in plasma membrane
Inputs: O2 + NADPH
Outputs: NADP+ + H+ + O2.-
Compartment: cytosol
Catalysed by: LOC109012719 [plasma membrane], superoxide-generating NAD(P)H oxidase activity (EC 1.6.3)
Leads on, in another pathway, to: Superoxide dismutase cytosol (in Removal of superoxide radicals)

Reaction 4: Phosphorylation of RBOHH
Inputs: ATP [cytosol] + LOC109012719 [plasma membrane]
Outputs: ADP [cytosol] + phospho-Jr11_03140 (LOC109012719) [plasma membrane]
Catalysed by: CPK 5/13 [cytosol], obsolete calcium-dependent protein kinase activity
Where:
  phospho-Jr11_03140 (LOC109012719): with phosphorylated residue
  CPK 5/13 = any of CPK13, CPK5

Reaction 5: peroxidase (ROS generating) activity in extracellular matrix
Inputs: 2 H2O + 2 phenoxyl radical of a phenolic donor
Outputs: H2O2 + 2 phenolic donor
Compartment: extracellular region
Where:
  phenoxyl radical of a phenolic donor = phenolic radical donor
Leads on, in another pathway, to: peroxidase (oxidase) activity in extracellular matrix (in Removal of superoxide radicals)

Reaction 6: Expression of peroxidases
Outputs: OsPRX95 (LOC108979327)
Compartment: extracellular region
Positive regulators: EGT2TF complex [nucleoplasm]
Where:
  EGT2TF complex = complex of 8 Homologues of OsEGT2
  Homologues of OsEGT2 = any of Jr10_25650, LOC109006887, Jr10_25640

Members (9): Jr01_24580, Jr10_25640, Jr10_25650, LOC108979327, LOC108991095, LOC108997479, LOC109006887, LOC109012719, LOC109021188
Oryza sativa Japonica Group genes: CPK13, CPK5, RBOHE, RBOHF